Glycolysis in Ancylobacter rudongensis

Class: Carbohydrate degradation. Proteins placed by automatic annotation (unreviewed entries).

Sub-pathway: D-glyceraldehyde 3-phosphate and glycerone phosphate from D-glucose
Step 2 of 4: glucose-6-phosphate isomerase (EC 5.3.1.9). Genes: pgi (SAMN05660859_0823, A0A1G4PWI6)
  alpha-D-glucose 6-phosphate = beta-D-fructose 6-phosphate [RHEA:11816]
Step 4 of 4: fructose-bisphosphate aldolase (EC 4.1.2.13). Genes: SAMN05660859_1475 (A0A1G4RAX4), SAMN05660859_3209 (A0A1G4TY01)
  beta-D-fructose 1,6-bisphosphate = D-glyceraldehyde 3-phosphate + dihydroxyacetone phosphate [RHEA:14729]

Sub-pathway: D-glyceraldehyde 3-phosphate from glycerone phosphate
Step 1 of 1: triose-phosphate isomerase (EC 5.3.1.1). Genes: tpiA (SAMN05660859_1089, A0A1G4QBH9)
  D-glyceraldehyde 3-phosphate = dihydroxyacetone phosphate [RHEA:18585]

Sub-pathway: pyruvate from D-glyceraldehyde 3-phosphate
Step 2 of 5: phosphoglycerate kinase (EC 2.7.2.3). Genes: pgk (SAMN05660859_3210, A0A1G4TVN8)
  (2R)-3-phosphoglycerate + ATP = (2R)-3-phospho-glyceroyl phosphate + ADP [RHEA:14801]
Step 3 of 5: phosphoglycerate mutase (2,3-diphosphoglycerate-dependent) (EC 5.4.2.11); phosphoglycerate mutase (2,3-diphosphoglycerate-independent) (EC 5.4.2.12). Genes: gpmA (SAMN05660859_1711, A0A1G4RK43)
  (2R)-2-phosphoglycerate = (2R)-3-phosphoglycerate [RHEA:15901]
Step 4 of 5: phosphopyruvate hydratase (EC 4.2.1.11). Genes: eno (SAMN05660859_1101, A0A1G4QCE0)
  (2R)-2-phosphoglycerate = phosphoenolpyruvate + H2O [RHEA:10164]
Step 5 of 5: pyruvate kinase (EC 2.7.1.40). Genes: SAMN05660859_3392 (A0A1G4U1G1), SAMN05660859_0341 (A0A1G4UVE5)
  pyruvate + ATP = phosphoenolpyruvate + ADP + H(+) [RHEA:18157]
